A KEGG organism pathway
Organism: Campylobacter upsaliensis (Prokaryotes > Bacteria > Campylobacterota > Campylobacter)
The steps and any description are KEGG's general ones. This genome's genes are matched to them by orthology.

Genes
- mutS2 (CUP3940_0883): DNA mismatch binding protein, MutS2 family [K07456]
- CUP3940_0894: UvrD/REP family helicase [K03657; EC 5.6.2.4]
- rep (CUP3940_1237): ATP-dependent DNA helicase [K03657; EC 5.6.2.4]
- xseA (CUP3940_1091): exodeoxyribonuclease VII, large subunit [K03601; EC 3.1.11.6]
- xseB (CUP3940_0437): exodeoxyribonuclease VII, small subunit [K03602; EC 3.1.11.6]
- recJ (CUP3940_0246): single-stranded DNA-specific exonuclease [K07462; EC 3.1.-.-]
- ssb (CUP3940_0429): single-stranded DNA binding protein [K03111]
- dnaE (CUP3940_0040): DNA polymerase III, alpha subunit [K02337; EC 2.7.7.7]
- dnaN (CUP3940_0002): DNA polymerase III, beta subunit [K02338; EC 2.7.7.7]
- dnaX (CUP3940_1065): DNA polymerase III, gamma and tau subunits [K02343; EC 2.7.7.7]
- holA (CUP3940_0755): DNA polymerase III, delta subunit [K02340; EC 2.7.7.7]
- holB (CUP3940_0582): DNA polymerase III, delta prime subunit [K02341; EC 2.7.7.7]
- dnaQ (CUP3940_0727): DNA polymerase III, epsilon subunit [K02342; EC 2.7.7.7]
- ligA (CUP3940_0584): DNA ligase, NAD-dependent [K01972; EC 6.5.1.2]
- CUP3940_0716: type IIP restriction/modification system, cytosine-specific DNA methyltransferase [K06223; EC 2.1.1.72]
- CUP3940_1016: type IIP restriction/modification system, DNA methyltransferase [K06223; EC 2.1.1.72]
- CUP3940_1626: type IIS restriction/modification system, DNA methyltransferase [K06223; EC 2.1.1.72]
- CUP3940_1646: type IIS restriction/modification system, DNA methyltransferase [K06223; EC 2.1.1.72]

Name of this pathway: Mismatch repair - Campylobacter upsaliensis
KEGG pathway cux03430
Class: Genetic Information Processing > Replication and repair

DNA mismatch repair (MMR) is a highly conserved biological pathway that plays a key role in maintaining genomic stability. MMR corrects DNA mismatches generated during DNA replication, thereby preventing mutations from becoming permanent in dividing cells. MMR also suppresses homologous recombination and was recently shown to play a role in DNA damage signaling. Defects in MMR are associated with genome-wide instability, predisposition to certain types of cancer including HNPCC, resistance to certain chemotherapeutic agents, and abnormalities in meiosis and sterility in mammalian systems. The Escherichia coli MMR pathway has been extensively studied and is well characterized. In E. coli, the mismatch-activated MutS-MutL-ATP complex licenses MutH to incise the nearest unmethylated GATC sequence. UvrD and an exonuclease generate a gap. This gap is filled by pol III and DNA ligase. The GATC sites are then methylated by Dam. Several human MMR proteins have been identified based on their homology to E. coli MMR proteins. These include human homologs of MutS and MutL. Although E. coli MutS and MutL proteins are homodimers, human MutS and MutL homologs are heterodimers. The role of hemimethylated dGATC sites as a signal for strand discrimination is not conserved from E. coli to human. Human MMR is presumed to be nick-directed in vivo, and is thought to discriminate daughter and template strands using a strand-specific nick.
